RNA processing > ribonuclease activities > endoribonuclease (RNase Z)
Lonicera japonica, MapMan bin assignment (PLAZA 5.0)

Identifier: 16.6.1
Parent bin: RNA processing > ribonuclease activities

Genes assigned to this bin (7):
Lj1C785G15, Lj5C56T10, Lj9A397G34, Lj9A396G12, Lj5A115T70, Lj9A398T13, Lj9C510G10
